Organism: Mycolicibacterium thermoresistibile ATCC 19527. Proteins placed by automatic annotation (unreviewed entries).

Sub-pathway: alpha-ribazole from 5,6-dimethylbenzimidazole
Step 1 of 2: nicotinate-nucleotide--dimethylbenzimidazole phosphoribosyltransferase (EC 2.4.2.21). Genes: cobT (KEK_06082, G7CE08)
  5,6-dimethylbenzimidazole + nicotinate beta-D-ribonucleotide = alpha-ribazole 5'-phosphate + nicotinate + H(+) [RHEA:11196]

Pathway: alpha-ribazole biosynthesis (nucleoside biosynthesis) in Mycolicibacterium thermoresistibile ATCC 19527.
